Pathway: Biotin metabolism - Shewanella woodyi
KEGG pathway swd00780
Organism: Shewanella woodyi (Prokaryotes > Bacteria > other Gammaproteobacteria > Shewanella)
Genes are placed on KEGG's reference pathway by orthology. The organism may not use every step.
Class: Metabolism > Metabolism of cofactors and vitamins

Biotin (vitamin H or vitamin B7) is the essential cofactor of biotin-dependent carboxylases, such as pyruvate carboxylase and acetyl-CoA carboxylase. Mammals cannot synthesize biotin, while in bacteria, fungi, and plants it is synthesized from pimelate thioester through different pathways. In E. coli and many organisms, pimelate thioester is derived from malonyl-ACP. The pathway starts with the methylation to malonyl-ACP methyl ester, followed by the fatty acid chain elongation cycle to form pimeloyl-ACP methyl ester, which is then demethylated to form pimeloyl-ACP. Pimeloyl-ACP is converted to biotin through the final four steps in the biotin bicyclic ring assembly, which are conserved among biotin-producing organisms. In B. subtilis, biotin is derived from pimeloyl-ACP formed by oxidative cleavage of long-chain acyl-ACPs. Some bacteria synthesize biotin from pimeloyl-CoA derived from pimelate. Biotin is covalently attached to biotin-dependent carboxylase by biotin protein ligase, also known as holocarboxylase synthase in mammals, to form an active holocarboxylase. After degradation of the biotinylated carboxylase into biocytin, it is further degraded by biotinidase to release free biotin, which is recycled in holocarboxylase synthesis. Biotin is catabolized by beta-oxidation of the valeric acid side chain or oxidation of sulfur in the heterocyclic ring.

[Biotin biosynthesis, pimeloyl-ACP/CoA => biotin (module M00123, complete in this genome)]
1. Pimeloyl-[acyl-carrier protein] => 8-Amino-7-oxononanoate. Pimeloyl-[acyl-carrier protein] + L-Alanine <=> 8-Amino-7-oxononanoate + Acyl-carrier protein + CO2 (R10124, EC 2.3.1.47). Catalysed by 8-amino-7-oxononanoate synthase: Swoo_1867.
2. New starting compound: Pimeloyl-CoA => 8-Amino-7-oxononanoate. Pimeloyl-CoA + L-Alanine <=> 8-Amino-7-oxononanoate + CoA + CO2 (R03210, EC 2.3.1.47). Catalysed by 8-amino-7-oxononanoate synthase: Swoo_1867.
3. 8-Amino-7-oxononanoate => 7,8-Diaminononanoate. S-Adenosyl-L-methionine + 8-Amino-7-oxononanoate <=> S-Adenosyl-4-methylthio-2-oxobutanoate + 7,8-Diaminononanoate (R03231, EC 2.6.1.62). Catalysed by adenosylmethionine---8-amino-7-oxononanoate aminotransferase: Swoo_1865.
4. 7,8-Diaminononanoate => Dethiobiotin. ATP + 7,8-Diaminononanoate + CO2 <=> ADP + Orthophosphate + Dethiobiotin (R03182, EC 6.3.3.3). Catalysed by dethiobiotin synthetase: Swoo_1869.
5. Dethiobiotin => Biotin. Dethiobiotin + Sulfur donor + 2 S-Adenosyl-L-methionine + 2 e- + 2 H+ <=> Biotin + 2 L-Methionine + 2 5'-Deoxyadenosine (R01078, EC 2.8.1.6). Catalysed by biotin synthase: Swoo_1866.

[Pimeloyl-ACP biosynthesis, BioC-BioH pathway, malonyl-ACP => pimeloyl-ACP (module M00572, partly present)]
1. Malonyl-[acyl-carrier protein] => Malonyl-[acp] methyl ester. S-Adenosyl-L-methionine + Malonyl-[acyl-carrier protein] <=> S-Adenosyl-L-homocysteine + Malonyl-[acp] methyl ester (R09543, EC 2.1.1.197). Catalysed by malonyl-CoA O-methyltransferase: Swoo_1868.
2. Malonyl-[acp] methyl ester => 3-Ketoglutaryl-[acp] methyl ester. Malonyl-[acp] methyl ester + Malonyl-[acyl-carrier protein] <=> 3-Ketoglutaryl-[acp] methyl ester + CO2 + Acyl-carrier protein (R10115, EC 2.3.1.179, 2.3.1.41). Catalysed by 3-oxoacyl-[acyl-carrier-protein] synthase I: Swoo_3008, Swoo_4609; 3-oxoacyl-[acyl-carrier-protein] synthase II: Swoo_4612, Swoo_2044.
3. 3-Ketoglutaryl-[acp] methyl ester => 3-Hydroxyglutaryl-[acp] methyl ester. 3-Ketoglutaryl-[acp] methyl ester + NADPH + H+ <=> 3-Hydroxyglutaryl-[acp] methyl ester + NADP+ (R10116, EC 1.1.1.100). Catalysed by 3-oxoacyl-[acyl-carrier protein] reductase: Swoo_2042, Swoo_4611, Swoo_3196.
4. 3-Hydroxyglutaryl-[acp] methyl ester => Enoylglutaryl-[acp] methyl ester. 3-Hydroxyglutaryl-[acp] methyl ester <=> Enoylglutaryl-[acp] methyl ester + H2O (R10117, EC 4.2.1.59). Catalysed by 3-hydroxyacyl-[acyl-carrier-protein] dehydratase: Swoo_3270.
5. Enoylglutaryl-[acp] methyl ester => Glutaryl-[acp] methyl ester. Reaction R10118. No gene is listed for this step.
6. Glutaryl-[acp] methyl ester => 3-Ketopimeloyl-[acp] methyl ester. Glutaryl-[acp] methyl ester + Malonyl-[acyl-carrier protein] <=> 3-Ketopimeloyl-[acp] methyl ester + CO2 + Acyl-carrier protein (R10119, EC 2.3.1.179, 2.3.1.41). Catalysed by 3-oxoacyl-[acyl-carrier-protein] synthase I: Swoo_3008, Swoo_4609; 3-oxoacyl-[acyl-carrier-protein] synthase II: Swoo_4612, Swoo_2044.
7. 3-Ketopimeloyl-[acp] methyl ester => 3-Hydroxypimeloyl-[acp] methyl ester. 3-Ketopimeloyl-[acp] methyl ester + NADPH + H+ <=> 3-Hydroxypimeloyl-[acp] methyl ester + NADP+ (R10120, EC 1.1.1.100). Catalysed by 3-oxoacyl-[acyl-carrier protein] reductase: Swoo_2042, Swoo_4611, Swoo_3196.
8. 3-Hydroxypimeloyl-[acp] methyl ester => Enoylpimeloyl-[acp] methyl ester. 3-Hydroxypimeloyl-[acp] methyl ester <=> Enoylpimeloyl-[acp] methyl ester + H2O (R10121, EC 4.2.1.59). Catalysed by 3-hydroxyacyl-[acyl-carrier-protein] dehydratase: Swoo_3270.
9. Enoylpimeloyl-[acp] methyl ester => Pimeloyl-[acyl-carrier protein] methyl ester. Reaction R10122. No gene is listed for this step.
10. Pimeloyl-[acyl-carrier protein] methyl ester => Pimeloyl-[acyl-carrier protein]. Pimeloyl-[acyl-carrier protein] methyl ester + H2O <=> Pimeloyl-[acyl-carrier protein] + Methanol (R09725, EC 3.1.1.85). Catalysed by pimeloyl-[acyl-carrier protein] methyl ester esterase: Swoo_0156.

[Further reactions]
* 8-Amino-7-(carboxyamino)nonanoate => Dethiobiotin. 8-Amino-7-(carboxyamino)nonanoate + ATP <=> Dethiobiotin + ADP + Orthophosphate (R12934, EC 6.3.3.3). Catalysed by dethiobiotin synthetase: Swoo_1869.
* Biotin => Biotinyl-5'-AMP. ATP + Biotin <=> Diphosphate + Biotinyl-5'-AMP (R01074, EC 6.3.4.15). Catalysed by BirA family transcriptional regulator, biotin operon repressor / biotin---[acetyl-CoA-carboxylase] ligase: Swoo_4706.
* Biotinyl-5'-AMP => Holo-[carboxylase]. Biotinyl-5'-AMP + Apo-[carboxylase] <=> AMP + Holo-[carboxylase] (R05145, EC 6.3.4.15). Catalysed by BirA family transcriptional regulator, biotin operon repressor / biotin---[acetyl-CoA-carboxylase] ligase: Swoo_4706.

[Compounds on the reference map, across all species]
L-Lysine; Urea; Biotin; 7,8-Diaminononanoate; Pimeloyl-CoA; 8-Amino-7-oxononanoate; Malonyl-[acyl-carrier protein]; Biotinyl-CoA; Dethiobiotin; Pimelate; Biocytin; Biotinyl-5'-AMP; Holo-[carboxylase]; Malonyl-[acp] methyl ester; Pimeloyl-[acyl-carrier protein]; Pimeloyl-[acyl-carrier protein] methyl ester; 3-Ketoglutaryl-[acp] methyl ester; 3-Hydroxyglutaryl-[acp] methyl ester; Enoylglutaryl-[acp] methyl ester; Glutaryl-[acp] methyl ester; 3-Ketopimeloyl-[acp] methyl ester; 3-Hydroxypimeloyl-[acp] methyl ester; Enoylpimeloyl-[acp] methyl ester; Bisnorbiotin; Tetranorbiotin; Biotin sulfoxide; Biotin sulfone; Long-chain acyl-[acyl-carrier protein]; 8-Amino-7-(carboxyamino)nonanoate

[Modules complete in this genome]
* Biotin biosynthesis, pimeloyl-ACP/CoA => biotin (M00123)

[Related pathways]
* Fatty acid biosynthesis; Lysine degradation
